Organism: Allium sativum
Source: MapMan bin assignment (PLAZA 5.0)

Genes assigned to this bin (3):
- Asa3G01414
- Asa2G05669
- Asa2G05668

MapMan bin: Secondary metabolism > phenolics > flavonoid biosynthesis > flavanones > chalcone isomerase
Identifier: 9.2.2.3.1
Parent bin: Secondary metabolism > phenolics > flavonoid biosynthesis > flavanones
